One subsystem of EMBL GEMs Marinobacter subterrani JG233, a genome-scale metabolic model of Marinobacter subterrani JG233: 3 reactions and 2 genes.
The model file names no subsystems; reactions are grouped by the subsystem or pathway that their identifiers have in BiGG, VMH, KEGG or MetaCyc, so a group may be only a fragment of its pathway.

reaction | equation | compartment | EC | gene rule | PMID
Acetoin dehydrogenase | NAD+ + R Acetoin -> H+ + NADH + Diacetyl | cytosol | 1.1.1.303 | WP_048497096.1 | -
Acetoin dehydrogenase | NADP+ + R Acetoin -> H+ + NADPH + Diacetyl | cytosol | - | WP_048497096.1 | -
HCO3 equilibration reaction | CO2 + H2O <-> H+ + Bicarbonate | cytosol | 4.2.1.1 | WP_048495069.1 (can also be spontaneous) | -

Subsystem: Butanoate metabolism